Pathway: Cationic antimicrobial peptide (CAMP) resistance - Marinobacter salinisoli
KEGG pathway msan01503
Organism: Marinobacter salinisoli (Prokaryotes > Bacteria > other Gammaproteobacteria > Marinobacter)
Genes are placed on KEGG's reference pathway by orthology. The organism may not use every step.
Class: Human Diseases > Drug resistance: antimicrobial

Cationic antimicrobial peptides (CAMPs) play an important role in host defense against microbial infection and are key components of the innate immune response. These are found among all classes of life ranging from prokaryotes to humans. In addition to the natural peptides, thousands of synthetic variants have been produced. CAMPs weaken the integrity of the bacterial inner and outer membranes and subsequently kill bacterial cells. On the other hand, bacteria have developed a number of mechanisms against CAMPs. These resistance mechanisms include decreased affinity to CAMPs by substitution of anionic cell surface constituents with cationic molecules; biosynthesis and crosslinking of cell envelope components; external trapping mechanisms that bind or neutralize the CAMPs by direct secretion of proteins, or the release of CAMPs binding molecules from the host cell surface; membrane efflux pumps; and production of peptidases.

[Interactions and regulation (reference wiring, genes placed by orthology)]
* LPB19_16115 [cpxR] induces expression of LPB19_15615 [amiABC], LPB19_07985 [degP] and LPB19_02210 [dsbA].
* LPB19_01920 [acrA]/LPB19_03845 [acrA]/LPB19_08645 [acrA] binds LPB19_01925 [acrB]/LPB19_03840 [acrB]/LPB19_08650 [acrB].
* The complex of LPB19_01920 [acrA]/LPB19_03845 [acrA]/LPB19_08645 [acrA] + LPB19_01925 [acrB]/LPB19_03840 [acrB]/LPB19_08650 [acrB] binds LPB19_06680 [tolC].
* lpxA activates KDO2-lipid A.

[Genes]
* LPB19_16115: response regulator transcription factor [K07662]
* LPB19_15615: N-acetylmuramoyl-L-alanine amidase [K01448; EC 3.5.1.28]
* LPB19_07985: DegQ family serine endoprotease [K04771; EC 3.4.21.107]
* LPB19_02210: thiol:disulfide interchange protein DsbA/DsbL [K03673; EC 1.8.4.15]
* LPB19_01920: efflux RND transporter periplasmic adaptor subunit [K03585]
* LPB19_03845: efflux RND transporter periplasmic adaptor subunit [K03585]
* LPB19_08645: efflux RND transporter periplasmic adaptor subunit [K03585]
* LPB19_01925: efflux RND transporter permease subunit [K18138]
* LPB19_03840: efflux RND transporter permease subunit [K18138]
* LPB19_08650: multidrug efflux RND transporter permease subunit [K18138]
* LPB19_06680: TolC family outer membrane protein [K12340]
* lpxA (LPB19_09435): acyl-ACP--UDP-N-acetylglucosamine O-acyltransferase [K00677; EC 2.3.1.129]
